9838 (GEMsforTrophicLevels): Folate metabolism
Organism: Camelus dromedarius
65 reactions and 19 genes.

- dihydrobiopterin + H+ + NADH <-> NAD+ + tetrahydrobiopterin in the cytosol. HMR_3925 (EC 1.5.1.34), encoded by QDPR. PMID 7317032.
- folate + NADH <-> dihydrofolate + NAD+ in the cytosol. HMR_4654 (EC 1.5.1.3), encoded by DHFR. PMID 15153070, 1631094, 6882460.
- dihydrofolate + H+ + NADH <-> NAD+ + THF in the cytosol. HMR_4332 (EC 1.5.1.3), encoded by DHFR. PMID 15153070, 1631094, 6882460.
- formaldehyde + THF -> 5,10-methylene-THF + H2O in the cytosol. HMR_3972, no gene assigned.
- 5,10-methenyl-THF + NADPH <-> 5,10-methylene-THF + NADP+ in the cytosol. HMR_4442 (EC 1.5.1.5), encoded by MTHFD1. PMID 12937168, 14597174, 15033905, 16171773, 23838, 3053686, 8218174.
- 5,10-methylene-THF + 2 H+ + NADPH -> 5-methyl-THF + NADP+ in the cytosol. HMR_4446 (EC 1.5.1.20), encoded by MTHFR. PMID 7920641.
- 5,10-methylene-THF + 2 H+ + NADH -> 5-methyl-THF + NAD+ in the cytosol. HMR_4448 (EC 1.5.1.20), encoded by MTHFR. PMID 1119805, 2383427.
- 5,10-methenyl-THF + NADH <-> 5,10-methylene-THF + NAD+ in the cytosol. HMR_8144 (EC 1.5.1.5), encoded by MTHFD1.
- dihydrofolate + H+ + NADPH <-> NADP+ + THF in the cytosol. HMR_4333 (EC 1.5.1.3), encoded by DHFR. PMID 15153070, 16171773, 1631094, 6882460, 962851.
- ATP + formate + THF -> 10-formyl-THF + ADP + Pi in the cytosol. HMR_4338 (EC 3.5.4.9, 6.3.4.3), encoded by MTHFD1. PMID 12024029, 16171773, 3053686.
- 10-formyl-THF + H2O + NADP+ -> CO2 + H+ + NADPH + THF in the cytosol. HMR_4336 (EC 1.5.1.6), encoded by ALDH1L1 or ALDH1L2. PMID 10204077, 12065246, 2733692, 3196754.
- 4 ATP + 4 glutamate + THF -> 4 ADP + 4 H+ + pentaglutamyl-folate(THF) + 4 Pi in the cytosol. HMR_8108 (EC 6.3.2.17), encoded by FPGS.
- ATP + glutamate + pentaglutamyl-folate(THF) -> ADP + H+ + hexaglutamyl-folate(THF) + Pi in the cytosol. HMR_8109 (EC 6.3.2.17), encoded by FPGS.
- ATP + glutamate + hexaglutamyl-folate(THF) -> ADP + H+ + heptaglutamyl-folate(THF) + Pi in the cytosol. HMR_8110 (EC 6.3.2.17), encoded by FPGS.
- 10-formyl-THF + H+ <-> 5,10-methenyl-THF + H2O in the cytosol. HMR_4503 (EC 3.5.4.9), encoded by MTHFD1. PMID 12937168, 16171773, 3053686.
- 5,10-methenyl-THF + NH3 <-> 5-formiminotetrahydrofolate + H+ in the cytosol. HMR_3929 (EC 4.3.1.4), encoded by FTCD. PMID 10673422, 10773664, 14697341, 15272307, 7050870.
- 10-formyl-THF + 4 ATP + 4 glutamate -> 10-formyl-THF-glu(5) + 4 ADP + 4 H+ + 4 Pi in the cytosol. HMR_7908 (EC 6.3.2.17), encoded by FPGS.
- 10-formyl-THF-glu(5) + ATP + glutamate -> 10-formyl-THF-glu(6) + ADP + H+ + Pi in the cytosol. HMR_7910 (EC 6.3.2.17), encoded by FPGS.
- 10-formyl-THF-glu(6) + ATP + glutamate -> 10-formyl-THF-glu(7) + ADP + H+ + Pi in the cytosol. HMR_7912 (EC 6.3.2.17), encoded by FPGS.
- folate + NADPH <-> dihydrofolate + NADP+ in the cytosol. HMR_4655 (EC 1.5.1.3), encoded by DHFR. PMID 15153070, 16171773, 1631094, 4396284, 6882460, 962851.
- 4 ATP + dihydrofolate + 4 glutamate -> 4 ADP + 4 H+ + pentaglutamyl-folate(DHF) + 4 Pi in the cytosol. HMR_8105 (EC 6.3.2.17), encoded by FPGS.
- ATP + glutamate + pentaglutamyl-folate(DHF) -> ADP + H+ + hexaglutamyl-folate(DHF) + Pi in the cytosol. HMR_8106 (EC 6.3.2.17), encoded by FPGS.
- ATP + glutamate + hexaglutamyl-folate(DHF) -> ADP + H+ + heptaglutamyl-folate(DHF) + Pi in the cytosol. HMR_8107 (EC 6.3.2.17), encoded by FPGS.
- folate + NADPH -> dihydrofolate + NADP+ in the mitochondria. HMR_4656 (EC 1.5.1.3), encoded by DHFR. PMID 15153070, 16171773, 1631094, 4396284, 6882460, 962851.
- dihydrofolate + H+ + NADPH <-> NADP+ + THF in the mitochondria. HMR_4335 (EC 1.5.1.3), encoded by DHFR. PMID 15153070, 16171773, 1631094, 6882460, 962851.
- glycine + NAD+ + THF -> 5,10-methylene-THF + CO2 + H+ + NADH + NH3 in the mitochondria. HMR_3923 (EC 1.8.1.4, 2.1.2.10), encoded by ENSCDRG00005005386 and AMT and DLD. PMID 7916605.
- 5,10-methenyl-THF + NADH <-> 5,10-methylene-THF + NAD+ in the mitochondria. HMR_4440 (EC 1.5.1.15), encoded by MTHFD2L or MTHFD2. PMID 12024029, 1392622, 16171773, 3258307, 8218174.
- 5,10-methenyl-THF + NADPH <-> 5,10-methylene-THF + NADP+ in the mitochondria. HMR_4444 (EC 1.5.1.5), encoded by MTHFD1 or MTHFD2 or MTHFD1L. PMID 12937168, 14597174, 15033905, 16171773, 23838, 3053686, 8218174.
- ATP + formate + THF -> 10-formyl-THF + ADP + Pi in the mitochondria. HMR_4340 (EC 3.5.4.9, 6.3.4.3), encoded by MTHFD2L or MTHFD2 or MTHFD1L. PMID 12024029, 16171773, 3053686.
- 10-formyl-THF + H+ <-> 5,10-methenyl-THF + H2O in the mitochondria. HMR_4505 (EC 3.5.4.9), encoded by MTHFD2L or MTHFD2 or MTHFD1L. PMID 12937168, 16171773, 3053686.
- 5,10-methenyl-THF + H2O -> 5-formyl-THF + H+ in the mitochondria. HMR_4665 (EC 2.1.2.10), encoded by ENSCDRG00005005386 and AMT and DLD. PMID 7916605.
- 5-formyl-THF + ATP -> 5,10-methenyl-THF + ADP + Pi in the mitochondria. HMR_4666 (EC 6.3.3.2), encoded by MTHFS. PMID 12207015, 12764149, 8522195.
- 10-formyl-THF + 4 ATP + 4 glutamate -> 10-formyl-THF-glu(5) + 4 ADP + 4 H+ + 4 Pi in the mitochondria. HMR_7909 (EC 6.3.2.17), encoded by FPGS.
- 10-formyl-THF-glu(5) + ATP + glutamate -> 10-formyl-THF-glu(6) + ADP + H+ + Pi in the mitochondria. HMR_7911 (EC 6.3.2.17), encoded by FPGS.
- 10-formyl-THF-glu(6) + ATP + glutamate -> 10-formyl-THF-glu(7) + ADP + H+ + Pi in the mitochondria. HMR_7913 (EC 6.3.2.17), encoded by FPGS.
- 4 ATP + 4 glutamate + THF -> 4 ADP + 4 H+ + pentaglutamyl-folate(THF) + 4 Pi in the mitochondria. HMR_8115 (EC 6.3.2.17), encoded by FPGS.
- ATP + glutamate + pentaglutamyl-folate(THF) -> ADP + H+ + hexaglutamyl-folate(THF) + Pi in the mitochondria. HMR_8116 (EC 6.3.2.17), encoded by FPGS.
- ATP + glutamate + hexaglutamyl-folate(THF) -> ADP + H+ + heptaglutamyl-folate(THF) + Pi in the mitochondria. HMR_8117 (EC 6.3.2.17), encoded by FPGS.
- 4 ATP + dihydrofolate + 4 glutamate -> 4 ADP + 4 H+ + pentaglutamyl-folate(DHF) + 4 Pi in the mitochondria. HMR_8112 (EC 6.3.2.17), encoded by FPGS.
- ATP + glutamate + pentaglutamyl-folate(DHF) -> ADP + H+ + hexaglutamyl-folate(DHF) + Pi in the mitochondria. HMR_8113 (EC 6.3.2.17), encoded by FPGS.
- ATP + glutamate + hexaglutamyl-folate(DHF) -> ADP + H+ + heptaglutamyl-folate(DHF) + Pi in the mitochondria. HMR_8114 (EC 6.3.2.17), encoded by FPGS.
- 5-formyl-THF + glutamate -> H+ + THF + N-formyl-L-glutamate in the cytosol. 5-Formyltetrahydrofolate:L-Glutamate N-Formiminotransferase (EC 2.1.2.5), encoded by FTCD.
- GTP + H2O -> cPMP + PPi in the cytosol. HMR_7145 (EC 4.1.99.18), encoded by MOCS1.
- cPMP + 7 H+ + 8 NADPH + 2 PAPS -> 8 H2O + molybdopterin + 8 NADP+ + 2 PAP in the cytosol. HMR_7146, encoded by MOCS2.
- ATP + H+ + molybdopterin -> adenylated molybdopterin + PPi in the cytosol. HMR_7147 (EC 2.7.7.75), encoded by GPHN.
- 10-formyl-THF-glu(7) + H2O -> 10-formyl-THF-glu(6) + glutamate in the extracellular. HMR_7922 (EC 3.4.19.9), encoded by GGH.
- 10-formyl-THF-glu(6) + H2O -> 10-formyl-THF-glu(5) + glutamate in the extracellular. HMR_7921 (EC 3.4.19.9), encoded by GGH.
- 10-formyl-THF-glu(5) + 4 H2O -> 10-formyl-THF + 4 glutamate in the extracellular. HMR_7920 (EC 3.4.19.9), encoded by GGH.
- 10-formyl-THF-glu(7) + H2O -> 10-formyl-THF-glu(6) + glutamate in the lysosome. HMR_7925 (EC 3.4.19.9), encoded by GGH.
- 10-formyl-THF-glu(6) + H2O -> 10-formyl-THF-glu(5) + glutamate in the lysosome. HMR_7919 (EC 3.4.19.9), encoded by GGH.
- 10-formyl-THF-glu(5) + 4 H2O -> 10-formyl-THF + 4 glutamate in the lysosome. HMR_7916 (EC 3.4.19.9), encoded by GGH.
- H2O + heptaglutamyl-folate(DHF) -> glutamate + hexaglutamyl-folate(DHF) in the extracellular. HMR_8139 (EC 3.4.19.9), encoded by GGH.
- H2O + hexaglutamyl-folate(DHF) -> glutamate + pentaglutamyl-folate(DHF) in the extracellular. HMR_8135 (EC 3.4.19.9), encoded by GGH.
- 4 H2O + pentaglutamyl-folate(DHF) -> dihydrofolate + 4 glutamate in the extracellular. HMR_8129 (EC 3.4.19.9), encoded by GGH.
- H2O + heptaglutamyl-folate(DHF) -> glutamate + hexaglutamyl-folate(DHF) in the lysosome. HMR_8140 (EC 3.4.19.9), encoded by GGH.
- H2O + hexaglutamyl-folate(DHF) -> glutamate + pentaglutamyl-folate(DHF) in the lysosome. HMR_8136 (EC 3.4.19.9), encoded by GGH.
- 4 H2O + pentaglutamyl-folate(DHF) -> dihydrofolate + 4 glutamate in the lysosome. HMR_8130 (EC 3.4.19.9), encoded by GGH.
- H2O + heptaglutamyl-folate(THF) -> glutamate + hexaglutamyl-folate(THF) in the extracellular. HMR_8141 (EC 3.4.19.9), encoded by GGH.
- H2O + hexaglutamyl-folate(THF) -> glutamate + pentaglutamyl-folate(THF) in the extracellular. HMR_8137 (EC 3.4.19.9), encoded by GGH.
- 4 H2O + pentaglutamyl-folate(THF) -> 4 glutamate + THF in the extracellular. HMR_8132 (EC 3.4.19.9), encoded by GGH.
- H2O + heptaglutamyl-folate(THF) -> glutamate + hexaglutamyl-folate(THF) in the lysosome. HMR_8142 (EC 3.4.19.9), encoded by GGH.
- H2O + hexaglutamyl-folate(THF) -> glutamate + pentaglutamyl-folate(THF) in the lysosome. HMR_8138 (EC 3.4.19.9), encoded by GGH.
- 4 H2O + pentaglutamyl-folate(THF) -> 4 glutamate + THF in the lysosome. HMR_8133 (EC 3.4.19.9), encoded by GGH.
- 5-formyl-THF + ATP -> 5,10-methenyl-THF + ADP + Pi in the cytosol. HMR_8143 (EC 6.3.3.2), encoded by MTHFS.
- formate + NAD+ -> CO2 + NADH in the cytosol. HMR_8758 (EC 1.5.1.6), encoded by ALDH1L1 or ALDH1L2.